# Lmod1
Organism: Mus musculus (translated from human by orthology)
Identifier: F8VPR1

Regulation collected from pathway and interaction resources:
- Ar (Androgen receptor) regulates transcription of Lmod1 [HTRIdb; PMID 20610535]
- Esr1 (Estrogen receptor) regulates transcription of Lmod1 [HTRIdb; PMID 18414489]